Alanine, aspartate and glutamate metabolism in Sphingobium sp. SYK-6
Subsystem of KBase model GCF_000283515.1, a genome-scale metabolic model of Sphingobium sp. SYK-6. It holds 13 reactions and 16 genes.
The model file names no subsystems; reactions are grouped by the subsystem or pathway that their identifiers have in BiGG, VMH, KEGG or MetaCyc, so a group may be only a fragment of its pathway.

1. L-Aspartic acid:oxygen oxidoreductase (deaminating) (rxn00262_c0), EC 1.4.3.16, 1.4.3.2
   H2O + O2 + L-Aspartate => NH3 + H2O2 + Oxaloacetate  (cytosol)
   Genes: SLG_RS17050

2. L-Aspartate:2-oxoglutarate aminotransferase (rxn00260_c0), EC 2.6.1.1
   2-Oxoglutarate + L-Aspartate <=> L-Glutamate + Oxaloacetate  (cytosol)
   Genes: SLG_RS18325 and SLG_RS12745 and SLG_RS03035

3. L-glutamine:D-fructose-6-phosphate isomerase (deaminating) (rxn00555_c0), EC 2.6.1.16
   L-Glutamine + D-fructose-6-phosphate <=> L-Glutamate + D-Glucosamine phosphate  (cytosol)
   Genes: SLG_RS05155

4. (S)-1-pyrroline-5-carboxylate:NAD+ oxidoreductase (rxn00503_c0), EC 1.5.1.12
   2 H2O + NAD + 1-Pyrroline-5-carboxylate <=> NADH + L-Glutamate + H+  (cytosol)
   Genes: SLG_RS03490

5. L-Glutamate:NAD+ oxidoreductase (deaminating) (rxn00182_c0), EC 1.4.1.2, 1.4.1.3, 1.4.1.4
   H2O + NAD + L-Glutamate <=> NADH + NH3 + 2-Oxoglutarate + H+  (cytosol)
   Genes: SLG_RS00075

6. 4-Aminobutanoate:2-oxoglutarate aminotransferase (rxn01204_c0), EC 2.6.1.19
   2-Oxoglutarate + GABA <=> L-Glutamate + 4-Oxobutanoate  (cytosol)
   Genes: SLG_RS15425

7. L-Glutamate:ammonia ligase (ADP-forming) (rxn00187_c0), EC 6.3.1.2
   ATP + NH3 + L-Glutamate => ADP + Phosphate + L-Glutamine + H+  (cytosol)
   Genes: SLG_RS05880

8. L-Glutamine amidohydrolase (rxn00189_c0), EC 3.5.1.2, 3.5.1.38, 6.3.5.4
   H2O + L-Glutamine => NH3 + L-Glutamate  (cytosol)
   Genes: SLG_RS01005 or SLG_RS18305

9. L-Glutamate:NADP+ oxidoreductase (transaminating) (rxn00085_c0), EC 1.4.1.13
   NADP + 2 L-Glutamate <=> NADPH + 2-Oxoglutarate + L-Glutamine + H+  (cytosol)
   Genes: SLG_RS14495 and SLG_RS14505

10. L-Alanine:NAD+ oxidoreductase (deaminating) (rxn00278_c0), EC 1.4.1.1
   H2O + NAD + L-Alanine <=> NADH + NH3 + Pyruvate + H+  (cytosol)
   Genes: SLG_RS08705

11. L-Citrulline:L-aspartate ligase (AMP-forming) (rxn01434_c0), EC 6.3.4.5
   ATP + L-Aspartate + Citrulline <=> PPi + AMP + 2 H+ + L-Argininosuccinate  (cytosol)
   Genes: SLG_RS16565

12. 2-(Nomega-L-arginino)succinate arginine-lyase (fumarate-forming) (rxn00802_c0), EC 4.3.2.1
   L-Argininosuccinate <=> L-Arginine + Fumarate  (cytosol)
   Genes: SLG_RS00890

13. L-Aspartate:ammonia ligase (AMP-forming) (rxn00340_c0), EC 6.3.1.1, 6.3.5.4
   ATP + NH3 + L-Aspartate => PPi + AMP + 2 H+ + L-Asparagine  (cytosol)

Genes: SLG_RS17050, SLG_RS00890, SLG_RS05155, SLG_RS03490, SLG_RS00075, SLG_RS15425, SLG_RS05880, SLG_RS01005, SLG_RS18305, SLG_RS08705, SLG_RS18325, SLG_RS12745, SLG_RS03035, SLG_RS16565, SLG_RS14495, SLG_RS14505